Klrk1
Organism: Mus musculus (translated from human by orthology)
Identifier: O54709
Protein name: NKG2-D type II integral membrane protein

Regulation collected from pathway and interaction resources:
Raet1e (Retinoic acid early-inducible protein 1-epsilon) activates Klrk1 [CellChatDB, CellTalkDB, Cellinker, Fantom5, HINT, HPRD, IntAct, Ramilowski2015, STRING, Wang, connectomeDB2020, iTALK; PMID 24223577, 12732206, 19424970, 20530255, 23025544, 11754823, 28559451, 14508119, 15240696, 18544572, 19436053, 19658097, 15, 11239445, 26041808, 29651291]
H2-T23 (H-2 class I histocompatibility antigen, D-37 alpha chain) acts on Klrk1 [CellChatDB, CellPhoneDB, CellTalkDB, HPMR, LRdb, connectomeDB2020; PMID 28484462, 14734748, 24223577, 9486650, 9815261, 9886400]
Ulbp1 activates Klrk1 [CellChatDB, CellTalkDB, Fantom5, HPMR, IntAct, Ramilowski2015, SIGNOR, Wang, connectomeDB2020, iTALK; PMID 24223577, 10894171, 19424970, 28559451, 26041808]
Signalling regulators without a cited paper, each activates Klrk1: Cd4, Gzmb, Il15, Tgfb1, Tnfrsf9 [Wang]
Ar (Androgen receptor) regulates transcription of Klrk1 [HTRIdb; PMID 20610535]
Atm (Serine-protein kinase ATM) induces transcription of Klrk1 [TRRUST; PMID 19767562]
Binding partners, no direction known: Hcst [Cui2007, HPRD, InnateDB, SPIKE, Wang; PMID 10426994, 20890284, 19254476]; Klrk1 [DIP, HINT, HPRD; PMID 20194751, 11323699, 11754823, 28559451, 37098070, 37778428, 10367903, 10426993]